# Ubiquinone and other terpenoid-quinone biosynthesis - Anopheles nili
KEGG pathway anil00130
Organism: Anopheles nili (Eukaryotes > Animals > Insects > Diptera)
The steps and any description are KEGG's general ones. This genome's genes are matched to them by orthology.
Only part of this genome's gene assignments is listed here.
Class: Metabolism > Metabolism of cofactors and vitamins

Reactions
3,4-Dihydroxy-5-polyprenylbenzoate => 3-Methoxy-4-hydroxy-5-polyprenylbenzoate. 3,4-Dihydroxy-5-polyprenylbenzoate + S-Adenosyl-L-methionine <=> 3-Methoxy-4-hydroxy-5-polyprenylbenzoate + S-Adenosyl-L-homocysteine (R08771, EC 2.1.1.114). Catalysed by polyprenyldihydroxybenzoate methyltransferase / 3-demethylubiquinol 3-O-methyltransferase: 128731773.
2-Polyprenyl-3-methyl-6-methoxy-1,4-benzoquinone => 2-Polyprenyl-3-methyl-5-hydroxy-6-methoxy-1,4-benzoquinone. 2-Polyprenyl-3-methyl-6-methoxy-1,4-benzoquinone + NADH + Oxygen <=> 2-Polyprenyl-3-methyl-5-hydroxy-6-methoxy-1,4-benzoquinone + NAD+ + H2O (R13408, EC 1.14.13.253). Catalysed by 3-demethoxyubiquinone 3-hydroxylase (NADH): Coq7 (128729247).
2-Polyprenyl-3-methyl-5-hydroxy-6-methoxy-1,4-benzoquinone <=> Ubiquinone. 2-Polyprenyl-3-methyl-5-hydroxy-6-methoxy-1,4-benzoquinone + S-Adenosyl-L-methionine <=> Ubiquinone + S-Adenosyl-L-homocysteine (R08781, EC 2.1.1.64). Catalysed by polyprenyldihydroxybenzoate methyltransferase / 3-demethylubiquinol 3-O-methyltransferase: 128731773.
L-Tyrosine => 3-(4-Hydroxyphenyl)pyruvate. L-Tyrosine + 2-Oxoglutarate <=> 3-(4-Hydroxyphenyl)pyruvate + L-Glutamate (R00734, EC 2.6.1.5). Catalysed by tyrosine aminotransferase: Tat (128728249).
4-Coumarate => p-Coumaroyl-CoA. ATP + 4-Coumarate + CoA <=> AMP + Diphosphate + p-Coumaroyl-CoA (R01616, EC 6.2.1.12). Catalysed by 4-coumarate--CoA ligase: pdgy (128721203).
2-Hexaprenyl-3-methyl-5-hydroxy-6-methoxy-1,4-benzoquinone => Ubiquinone. 2-Hexaprenyl-3-methyl-5-hydroxy-6-methoxy-1,4-benzoquinone + S-Adenosyl-L-methionine <=> Ubiquinone-6 + S-Adenosyl-L-homocysteine (R02175, EC 2.1.1.64). Catalysed by polyprenyldihydroxybenzoate methyltransferase / 3-demethylubiquinol 3-O-methyltransferase: 128731773.
S-Adenosyl-L-methionine + 3-Demethylubiquinone-9 <=> S-Adenosyl-L-homocysteine + Ubiquinone-9 (R07235, EC 2.1.1.64). Catalysed by polyprenyldihydroxybenzoate methyltransferase / 3-demethylubiquinol 3-O-methyltransferase: 128731773.
